Pathway: Oxidative phosphorylation - Brucella pseudintermedia
KEGG pathway bpsn00190
Organism: Brucella pseudintermedia (Prokaryotes > Bacteria > Alphaproteobacteria > Brucella)
Derived from the reference map by orthology, which does not show that the pathway is active here.
Class: Metabolism > Energy metabolism

Reactions:
* Succinate + Quinone => Fumarate + Hydroquinone. Quinone + Succinate <=> Hydroquinone + Fumarate (R02164, EC 1.3.5.1). Catalysed by succinate dehydrogenase flavoprotein subunit: sdhA (NIK97_08325); succinate dehydrogenase iron-sulfur subunit: NIK97_08320; succinate dehydrogenase cytochrome b subunit: sdhC (NIK97_08335); succinate dehydrogenase membrane anchor subunit: sdhD (NIK97_08330).
* Ubiquinone + NADH + H+ => Ubiquinol + NAD+. Ubiquinone + NADH + H+ + 4 H+ <=> Ubiquinol + NAD+ + 4 H+ (R11945, EC 7.1.1.2). Catalysed by NADH-quinone oxidoreductase subunit A: NIK97_01735; NADH-quinone oxidoreductase subunit B: NIK97_01740; NADH-quinone oxidoreductase subunit C: NIK97_01745; NADH-quinone oxidoreductase subunit D: NIK97_01755; NADH-quinone oxidoreductase subunit E: NIK97_01760; NADH-quinone oxidoreductase subunit F: nuoF (NIK97_01765); NADH-quinone oxidoreductase subunit G: nuoG (NIK97_01770); NADH-quinone oxidoreductase subunit H: nuoH (NIK97_01775); NADH-quinone oxidoreductase subunit I: nuoI (NIK97_01780); NADH-quinone oxidoreductase subunit J: NIK97_01785; NADH-quinone oxidoreductase subunit K: nuoK (NIK97_01790); NADH-quinone oxidoreductase subunit L: nuoL (NIK97_01795); NADH-quinone oxidoreductase subunit M: NIK97_01800; NADH-quinone oxidoreductase subunit N: nuoN (NIK97_01805).

Other genes on the map:
* NIK97_13515: NAD(P)/FAD-dependent oxidoreductase [K03885; EC 1.6.5.9]
* petA (NIK97_05450): ubiquinol-cytochrome c reductase iron-sulfur subunit [K00411; EC 7.1.1.8]
* NIK97_05445: cytochrome b N-terminal domain-containing protein [K00412]
* NIK97_05440: cytochrome c1 [K00413]
* NIK97_11830: heme o synthase [K02257; EC 2.5.1.141]
* NIK97_09610: cytochrome o ubiquinol oxidase subunit IV [K02300]
* NIK97_11845: cytochrome c oxidase subunit 3 [K02276; EC 7.1.1.9]
* ctaD (NIK97_11825): cytochrome c oxidase subunit I [K02274; EC 7.1.1.9]
* coxB (NIK97_11820): cytochrome c oxidase subunit II [K02275; EC 7.1.1.9]
* NIK97_11840: cytochrome c oxidase assembly protein [K02258]
* NIK97_01430: COX15/CtaA family protein [K02259; EC 1.17.99.9]
* ccoN (NIK97_11290): cytochrome-c oxidase, cbb3-type subunit I [K00404; EC 7.1.1.9]
* ccoO (NIK97_11285): cytochrome-c oxidase, cbb3-type subunit II [K00405]
* NIK97_11280: cbb3-type cytochrome c oxidase subunit 3 [K00407]
* ccoP (NIK97_11275): cytochrome-c oxidase, cbb3-type subunit III [K00406]
* cyoC (NIK97_09605): cytochrome o ubiquinol oxidase subunit III [K02299]
* cyoB (NIK97_09600): cytochrome o ubiquinol oxidase subunit I [K02298; EC 7.1.1.3]
* cyoA (NIK97_09595): ubiquinol oxidase subunit II [K02297; EC 7.1.1.3]
* NIK97_12675: cytochrome ubiquinol oxidase subunit I [K00425; EC 7.1.1.7]
* cydB (NIK97_12680): cytochrome d ubiquinol oxidase subunit II [K00426; EC 7.1.1.7]
* cydX (NIK97_12685): cytochrome bd-I oxidase subunit CydX [K00424; EC 7.1.1.7]
* NIK97_09450: cytochrome c family protein [K08738]
* NIK97_15160: cytochrome c family protein [K08738]
* atpA (NIK97_07555): F0F1 ATP synthase subunit alpha [K02111; EC 7.1.2.2, 7.2.2.1]
* atpD (NIK97_07545): F0F1 ATP synthase subunit beta [K02112; EC 7.1.2.2, 7.2.2.1]
* NIK97_07550: F0F1 ATP synthase subunit gamma [K02115]
* NIK97_07560: F0F1 ATP synthase subunit delta [K02113]
* NIK97_07540: F0F1 ATP synthase subunit epsilon [K02114]
* NIK97_11435: F0F1 ATP synthase subunit A [K02108]
* NIK97_11445: F0F1 ATP synthase subunit B [K02109]
* NIK97_11450: F0F1 ATP synthase subunit B [K02109]
* NIK97_11440: F0F1 ATP synthase subunit C [K02110]
* NIK97_07005: inorganic diphosphatase [K01507; EC 3.6.1.1]
* ppa (NIK97_08155): inorganic diphosphatase [K01507; EC 3.6.1.1]
* NIK97_01210: RNA degradosome polyphosphate kinase [K00937; EC 2.7.4.1]
* ppk2 (NIK97_10825): polyphosphate kinase 2 [K22468; EC 2.7.4.34]

Modules complete in this genome:
* Cytochrome c oxidase, cbb3-type (M00156)
* Cytochrome bd ubiquinol oxidase (M00153)
* NADH:quinone oxidoreductase, prokaryotes (M00144)
* Succinate dehydrogenase, prokaryotes (M00149)
* Cytochrome bc1 complex respiratory unit (M00151)
* Cytochrome c oxidase, prokaryotes (M00155)
* Cytochrome o ubiquinol oxidase (M00417)
* F-type ATPase, prokaryotes and chloroplasts (M00157)
